RNA processing > organelle machinery > RNA modification > C-to-U RNA editing > PPR-type RNA editing factor activities > RNA editing factor (OTP85)
Oryza brachyantha, MapMan bin assignment (PLAZA 5.0)

Identifier: 16.11.3.3.4.50
Parent bin: RNA processing > organelle machinery > RNA modification > C-to-U RNA editing > PPR-type RNA editing factor activities

Genes assigned to this bin (1):
- LOC102709065 (pentatricopeptide repeat-containing protein At2g02980, chloroplastic)
